A KEGG organism pathway
Organism: Neisseria sp. KEM232 (Prokaryotes > Bacteria > Betaproteobacteria > Neisseria)
Projected from a reference pathway through KEGG orthologs, so not all of it need apply to this organism.

[Reaction sequence 1]
Step 1: L-Aspartate => 4-Phospho-L-aspartate. ATP + L-Aspartate <=> ADP + 4-Phospho-L-aspartate (R00480, EC 2.7.2.4). Catalysed by aspartate kinase: CGZ77_00360.
Step 2: 4-Phospho-L-aspartate => L-Aspartate 4-semialdehyde. L-Aspartate 4-semialdehyde + Orthophosphate + NADP+ <=> 4-Phospho-L-aspartate + NADPH + H+ (R02291, EC 1.2.1.11). Catalysed by aspartate-semialdehyde dehydrogenase: asd (CGZ77_00910).
Step 3: L-Aspartate 4-semialdehyde <=> L-Homoserine. L-Homoserine + NAD+ <=> L-Aspartate 4-semialdehyde + NADH + H+ (R01773, EC 1.1.1.3). Catalysed by homoserine dehydrogenase: CGZ77_03645. Alternatively: L-Homoserine + NADP+ <=> L-Aspartate 4-semialdehyde + NADPH + H+ (R01775, EC 1.1.1.3). Catalysed by homoserine dehydrogenase: CGZ77_03645.
Step 4: L-Homoserine => O-Phospho-L-homoserine. ATP + L-Homoserine <=> ADP + O-Phospho-L-homoserine (R01771, EC 2.7.1.39). Catalysed by homoserine kinase type II: thrB (CGZ77_03315).
Step 5: O-Phospho-L-homoserine => L-Threonine. O-Phospho-L-homoserine + H2O <=> L-Threonine + Orthophosphate (R01466, EC 4.2.3.1). Catalysed by threonine synthase: CGZ77_03240.

[Reaction sequence 2]
Step 1: Glycine + Lipoylprotein <=> [Protein]-S8-aminomethyldihydrolipoyllysine + CO2 (R03425, EC 1.4.4.2). Catalysed by glycine cleavage system P protein (glycine dehydrogenase): gcvP (CGZ77_09535).
Step 2: [Protein]-S8-aminomethyldihydrolipoyllysine + Tetrahydrofolate <=> Dihydrolipoylprotein + 5,10-Methylenetetrahydrofolate + Ammonia (R04125, EC 2.1.2.10). Catalysed by glycine cleavage system T protein (aminomethyltransferase): gcvT (CGZ77_05855).
Step 3: Dihydrolipoylprotein => Lipoylprotein. Dihydrolipoylprotein + NAD+ <=> Lipoylprotein + NADH + H+ (R03815, EC 1.8.1.4). Catalysed by dihydrolipoyl dehydrogenase: lpdA (CGZ77_11690), lpdA (CGZ77_06485), CGZ77_10060.
Step 4: From the substrate of step 2: Glycine + Tetrahydrofolate => Ammonia + 5,10-Methylenetetrahydrofolate. Glycine + Tetrahydrofolate + NAD+ <=> 5,10-Methylenetetrahydrofolate + Ammonia + CO2 + NADH + H+ (R01221, EC 1.4.1.27). Catalysed by glycine cleavage system P protein (glycine dehydrogenase): gcvP; dihydrolipoyl dehydrogenase: lpdA, CGZ77_10060; glycine cleavage system T protein (aminomethyltransferase): gcvT; glycine cleavage system H protein: gcvH (CGZ77_06705).

[Reaction sequence 3 (genes listed for only part of it)]
Step 1: 3-Phospho-D-glycerate <=> 3-Phosphonooxypyruvate. Reaction R01513. No gene is listed for this step.
Step 2: 3-Phosphonooxypyruvate <=> O-Phospho-L-serine. O-Phospho-L-serine + 2-Oxoglutarate <=> 3-Phosphonooxypyruvate + L-Glutamate (R04173, EC 2.6.1.52). Catalysed by phosphoserine aminotransferase: CGZ77_06560.
Step 3: O-Phospho-L-serine => L-Serine. O-Phospho-L-serine + H2O <=> L-Serine + Orthophosphate (R00582, EC 3.1.3.3). Catalysed by phosphoserine phosphatase: serB (CGZ77_04800).

[Further reactions]
- Glycine <=> L-Serine. 5,10-Methylenetetrahydrofolate + Glycine + H2O <=> Tetrahydrofolate + L-Serine (R00945, EC 2.1.2.1). Catalysed by glycine hydroxymethyltransferase: glyA (CGZ77_06685).
- L-Serine => Pyruvate. L-Serine <=> Pyruvate + Ammonia (R00220, EC 4.3.1.19). Catalysed by threonine dehydratase: ilvA (CGZ77_08045).
- L-Allothreonine => L-2-Amino-3-oxobutanoic acid. L-Allothreonine + NADP+ <=> L-2-Amino-3-oxobutanoic acid + NADPH + H+ (R10851, EC 1.1.1.381). Catalysed by 3-hydroxy acid dehydrogenase / malonic semialdehyde reductase: CGZ77_09135.
- L-Threonine => 2-Oxobutanoate. L-Threonine <=> 2-Oxobutanoate + Ammonia (R00996, EC 4.3.1.19). Catalysed by threonine dehydratase: ilvA.
- L-Serine => Phosphatidylserine. CDP-diacylglycerol + L-Serine <=> CMP + Phosphatidylserine (R01800, EC 2.7.8.8). Catalysed by CDP-diacylglycerol---serine O-phosphatidyltransferase: pssA (CGZ77_11610).
- L-Serine => L-Tryptophan. L-Serine + Indoleglycerol phosphate <=> L-Tryptophan + D-Glyceraldehyde 3-phosphate + H2O (R02722, EC 4.2.1.20). Catalysed by tryptophan synthase alpha chain: CGZ77_08310; tryptophan synthase beta chain: trpB (CGZ77_03515).
- D-Glycerate <=> Hydroxypyruvate. D-Glycerate + NAD+ <=> Hydroxypyruvate + NADH + H+ (R01388, EC 1.1.1.29). Catalysed by glycerate dehydrogenase: CGZ77_05865.
- 2-Phospho-D-glycerate <=> 3-Phospho-D-glycerate (R01518, EC 5.4.2.11). Catalysed by 2,3-bisphosphoglycerate-dependent phosphoglycerate mutase: gpmA (CGZ77_00190).

Name of this pathway: Glycine, serine and threonine metabolism - Neisseria sp. KEM232
KEGG pathway nek00260
Class: Metabolism > Amino acid metabolism

[Modules complete in this genome]
- Threonine biosynthesis, aspartate => homoserine => threonine (M00018)
- Glycine cleavage system (M00621)
